MapMan bin: Vesicle trafficking > post-Golgi trafficking > clathrin coated vesicle (CCV) machinery > AP-3 cargo adaptor complex > medium subunit mu (AP3M)
Species: Lonicera japonica
Database: MapMan bin assignment (PLAZA 5.0)
Identifier: 22.3.1.4.3
Parent bin: Vesicle trafficking > post-Golgi trafficking > clathrin coated vesicle (CCV) machinery > AP-3 cargo adaptor complex

Genes assigned to this bin (2):
- Lju99C11G6
- Lj2A242T76
